Organism: Leptospira koniambonensis. Proteins placed by automatic annotation (unreviewed entries).

Sub-pathway: 7,8-dihydrofolate from 2-amino-4-hydroxy-6-hydroxymethyl-7,8-dihydropteridine diphosphate and 4-aminobenzoate
Step 1 of 2: dihydropteroate synthase (EC 2.5.1.15). Genes: folP (EHQ52_07420, A0A4R9J6I4)
  (7,8-dihydropterin-6-yl)methyl diphosphate + 4-aminobenzoate = 7,8-dihydropteroate + diphosphate [RHEA:19949]

Not placed at a step:
Other members. Genes: folK (EHQ52_06125, A0A4R9J7C5)

Pathway: tetrahydrofolate biosynthesis (cofactor biosynthesis) in Leptospira koniambonensis.
